DUMP biosynthesis in Advenella incenata

Class: Pyrimidine metabolism. Proteins placed by automatic annotation (unreviewed entries).

Sub-pathway: dUMP from dCTP (dUTP route)
Step 1 of 2: dCTP deaminase (EC 3.5.4.13). Genes: dcd (EV681_3174, A0A4Q7VFS0)
  dCTP + H2O + H(+) = dUTP + NH4(+) [RHEA:22680]
Step 2 of 2: dUTP diphosphatase (EC 3.6.1.23). Genes: dut (EV681_3949, A0A4Q7VB87)
  dUTP + H2O = dUMP + diphosphate + H(+) [RHEA:10248]
